Biotin biosynthesis in Amycolatopsis japonica

Class: Cofactor biosynthesis. Proteins placed by automatic annotation (unreviewed entries).

Sub-pathway: 7,8-diaminononanoate from 8-amino-7-oxononanoate (SAM route)
Step 1 of 1: adenosylmethionine--8-amino-7-oxononanoate transaminase (EC 2.6.1.62). Genes: bioA (AJAP_10915, A0A075UPY8)
  (8S)-8-amino-7-oxononanoate + S-adenosyl-L-methionine = S-adenosyl-4-methylsulfanyl-2-oxobutanoate + (7R,8S)-7,8-diammoniononanoate [RHEA:16861]

Sub-pathway: biotin from 7,8-diaminononanoate
Step 1 of 2: dethiobiotin synthase (EC 6.3.3.3). Genes: bioD (AJAP_10930, A0A075URL6)
  (7R,8S)-7,8-diammoniononanoate + CO2 + ATP = (4R,5S)-dethiobiotin + ADP + phosphate + 3 H(+) [RHEA:15805]
Step 2 of 2: biotin synthase (EC 2.8.1.6). Genes: bioB (AJAP_10935, A0A075ULR7)
  (4R,5S)-dethiobiotin + (sulfur carrier)-SH + 2 reduced [2Fe-2S]-[ferredoxin] + 2 S-adenosyl-L-methionine = (sulfur carrier)-H + biotin + 2 5'-deoxyadenosine + 2 L-methionine + 2 oxidized [2Fe-2S]-[ferredoxin] [RHEA:22060]
